Fatty acid biosynthesis in Levilactobacillus bambusae

Class: Lipid metabolism. Proteins placed by automatic annotation (unreviewed entries).

Other members. Genes: acpP (DCM90_01655, A0A2V1N4U4)
